Organism: Paraglaciecola mesophila. Proteins placed by automatic annotation (unreviewed entries).

Sub-pathway: 3-deoxy-D-manno-octulosonate from D-ribulose 5-phosphate
Step 2 of 3: 3-deoxy-8-phosphooctulonate synthase (EC 2.5.1.55). Genes: kdsA (FX988_00365, A0A857JDP4)
  D-arabinose 5-phosphate + phosphoenolpyruvate + H2O = 3-deoxy-alpha-D-manno-2-octulosonate-8-phosphate + phosphate [RHEA:14053]

Pathway: 3-deoxy-D-manno-octulosonate biosynthesis (carbohydrate biosynthesis) in Paraglaciecola mesophila.
